superpathway of phylloquinol biosynthesis

Organism: Oryza glaberrima
Source: OglaberrimaCyc enzyme list, placed on PMN pathways by enzyme name (computationally predicted pathway/genome database)

Reaction steps:
[geranylgeranyl diphosphate biosynthesis]
1. (2E,6E)-farnesyl diphosphate + 3-methylbut-3-en-1-yl diphosphate => geranylgeranyl diphosphate + diphosphate (EC 2.5.1.29; FARNESYLTRANSTRANSFERASE-RXN)
   enzyme: geranylgeranyl diphosphate synthase, encoded by ORGLA01G0084700, ORGLA02G0234700, ORGLA05G0210300, ORGLA01G0226700, ORGLA01G0230300, ORGLA05G0070700, ORGLA07G0257100
[phytyl diphosphate biosynthesis]
2. geranylgeranyl diphosphate + NADPH + H+ => dihydrogeranylgeranyl diphosphate + NADP+ (EC 1.3.1; RXN-7658)
   enzyme: geranylgeranyl diphosphate reductase, encoded by ORGLA01G0093600, ORGLA02G0278500
3. dihydrogeranylgeranyl diphosphate + NADPH + H+ => tetrahydrogeranylgeranyl diphosphate + NADP+ (EC 1.3.1; RXN-7659)
   enzyme: dihydrogeranylgeranyl diphosphate reductase, encoded by ORGLA01G0093600, ORGLA02G0278500
4. tetrahydrogeranylgeranyl diphosphate + NADPH + H+ => phytyl diphosphate + NADP+ (EC 1.3.1; RXN-7660)
   enzyme: tetrahydrogeranylgeranyl diphosphate reductase, encoded by ORGLA01G0093600, ORGLA02G0278500
[2-carboxy-1,4-naphthoquinol biosynthesis]
5. chorismate => isochorismate (EC 5.4.4.2; ISOCHORSYN-RXN)
   enzyme: isochorismate synthase, encoded by ORGLA09G0053400
6. H+ + isochorismate + 2-oxoglutarate => (1R,2S,5S,6S)-2-succinyl-5-enolpyruvyl-6-hydroxycyclohex-3-ene-1-carboxylate + CO2 (EC 2.2.1.9; 2.5.1.64-RXN)
   enzyme: 2-succinyl-5-enolpyruvyl-6-hydroxy-3-cyclohexene-1-carboxylate synthase, encoded by ORGLA02G0188400
7. (1R,2S,5S,6S)-2-succinyl-5-enolpyruvyl-6-hydroxycyclohex-3-ene-1-carboxylate => (1R,6R)-6-hydroxy-2-succinylcyclohexa-2,4-diene-1-carboxylate + pyruvate (EC 4.2.99.20; RXN-9310)
   enzyme: (1R,6R)-2-succinyl-6-hydroxy-2,4-cyclohexadiene-1-carboxylate synthase, encoded by ORGLA02G0188400, ORGLA01G0336000
8. (1R,6R)-6-hydroxy-2-succinylcyclohexa-2,4-diene-1-carboxylate => 2-succinylbenzoate + H2O (EC 4.2.1.113; O-SUCCINYLBENZOATE-COA-SYN-RXN)
   enzyme: o-succinylbenzoate synthase, encoded by ORGLA02G0188400
9. 2-succinylbenzoate + coenzyme A + ATP => 4-(2'-carboxyphenyl)-4-oxobutyryl-CoA + AMP + diphosphate (EC 6.2.1.26; O-SUCCINYLBENZOATE-COA-LIG-RXN)
   no enzyme is linked to this step in the database
10. H+ + 4-(2'-carboxyphenyl)-4-oxobutyryl-CoA => 1,4-dihydroxy-2-naphthoyl-CoA + H2O (EC 4.1.3.36; NAPHTHOATE-SYN-RXN)
   enzyme: 1,4-dihydroxy-2-naphthoyl-CoA synthase, encoded by ORGLA01G0208200
11. 1,4-dihydroxy-2-naphthoyl-CoA + H2O => H+ + 1,4-dihydroxy-2-naphthoate + coenzyme A (EC 3.1.2.28; RXN-9311)
   enzyme: 1,4-dihydroxy-2-naphthoyl-CoA hydrolase, encoded by ORGLA03G0287200, ORGLA02G0188400, ORGLA05G0024300
[phylloquinol biosynthesis]
12. 1,4-dihydroxy-2-naphthoate + an oxidized electron carrier => 2-carboxy-1,4-naphthoquinone + a reduced two electron carrier (RXN-17066)
   no enzyme is linked to this step in the database
13. 2-carboxy-1,4-naphthoquinone + phytyl diphosphate + H+ => demethylphylloquinone + diphosphate + CO2 (EC 2.5.1.130; RXN-7568)
   enzyme: 1,4-dihydroxy-2-naphthoate phytyltransferase, encoded by ORGLA03G0063600
14. demethylphylloquinone + NADPH + H+ => demethylphylloquinol + NADP+ (EC 1.6.5.12; RXN-17007)
   enzyme: demethylphylloquinone dehydrogenase, encoded by ORGLA06G0068400
15. S-adenosyl-L-methionine + demethylphylloquinol => phylloquinol + S-adenosyl-L-homocysteine + H+ (EC 2.1.1.329; RXN-7569)
   enzyme: demethylphylloquinol methyltransferase, encoded by ORGLA04G0152800

Genes (18): ORGLA01G0084700, ORGLA02G0234700, ORGLA05G0210300, ORGLA01G0226700, ORGLA01G0230300, ORGLA05G0070700, ORGLA07G0257100, ORGLA01G0093600, ORGLA02G0278500, ORGLA09G0053400, ORGLA02G0188400, ORGLA01G0336000, ORGLA01G0208200, ORGLA03G0287200, ORGLA05G0024300, ORGLA03G0063600, ORGLA06G0068400, MENG

Identifier: PWY-5863
Synonyms: superpathway of phylloquinone biosynthesis
Pathway class: Phylloquinol Biosynthesis
Sub-pathways: geranylgeranyl diphosphate biosynthesis; phytyl diphosphate biosynthesis; 2-carboxy-1,4-naphthoquinol biosynthesis; phylloquinol biosynthesis
Linked pathways: (2E,6E)-farnesyl diphosphate -> trans, trans-farnesyl diphosphate biosynthesis; chorismate -> chorismate biosynthesis I

Summary (from the reference record of this pathway):
General Background: Phylloquinone (vitamin K1, 2-methyl-3-phytyl-1,4-naphthoquinone) acts as the electron transfer cofactor A1 of photosystem I (PS I) in higher plants and cyanobacteria. In non-photosynthetic microbes the very similar compound a menaquinone plays an essential role in several anaerobic electron transport systems [PMID 8626063]. The chemical structure of menaquinone (vitamin K2) exhibits a partly unsaturated side chain consisting most often 7 prenyl units, whereas phylloquinone consists of a mostly saturated phytyl side chain of 4 units [PMID 15686525]. The biosynthesis of phylloquinone was studied in detail in the cyanobacterium Synechocystis sp. PCC 6803 and the genes encoding enzymes of this pathway were identified by comparison with genes encoding enzymes of the menaquinone biosynthetic pathway in Escherichia coli (see menaquinol-8 biosynthesis) [PMID 8626063]. With the isolation and functional confirmation of the homolog genes in Synechocystis encoding for MONOMER-13822, MONOMER-13896 [PMID 10722690], demethylphylloquinol methyltransferase [PMID 11772039], MONOMER-13897 and O-succinylbenzoate synthase, most of the enzymatic steps of the phylloquinone bisoynthesis have been determined and proven to be highly identical with those in the menaquinone biosynthesis. The biosynthesis of certain components of the multienzyme complex PS I (such as phylloquinone) in cyanobacteria and plants have been found to follow analogous routes, including corresponding enzymatic activities, reflecting the phylogenetic origin of PS I in photosynthetic microbes. About this Pathway: The enzymatic steps involved in the biosynthesis of phylloquinone in cyanobacteria and plants are almost identical to the biosynthetic route leading to the microbial complement menaquinone. The discernible step between phylloquinone and menaquinone biosynthesis is the prenylation of 1,4-dihydroxy-2-naphthoate (DHNA). The DHNA phytyltransferase catalyzes the attachment of a C-20 phytyl side chain leading to demethylphylloquinone [PMID 15686525], whereas microbial DHNA prenyltransferases attache a multiprenyl side chain, forming demethylmenaquinones. The length of the side chain varies among different species. It has been found that phylloquinone is not absolutely required for efficient electron transfer in PS I [PMID 10722690]. At least in Synechocystis sp. PCC 6803, benzoquinones such as plastoquinone-9, which usually act as secondary electron acceptors in PS II [PMID 11470786, 15681848], can efficiently replace phylloquinone in the A1-site of PS I as a one-electron cofactor. However, as shown in both Arabidopsis and Synechocystis sp. PCC 6803 mutants, the deficiency of phylloquinone causes distortions in the thylakoid structure of chloroplasts, decreases the content of PS I, and affects the functionality of PS II [PMID 15686525].
